Organism: Rattus norvegicus (translated from human by orthology)

Regulation collected from pathway and interaction resources:
Stub1 (E3 ubiquitin-protein ligase CHIP) inhibits [this gene product] [SPIKE; PMID 18094050]
Foxp3 regulates transcription of [this gene product] [HTRIdb; PMID 20554955]
Binding partners, no direction known: Bbs12 [HINT, IntAct; PMID 20080638, 22500027, 26900326, 33961781]; Ptn [HPRD, SPIKE; PMID 16169070, 16713569]

Target: Mkks
Identifier: A6HQK4